Organism: Amborella trichopoda
Source: MapMan bin assignment (PLAZA 5.0)

Contact site protein (4):
ATR0665G365, ATR0706G057, ATR1153G073, ATR0317G111

MapMan bin: Cytoskeleton organisation > endoplasmic reticulum-cytoskeleton-plasma membrane interface
Identifier: 20.7
Parent bin: Cytoskeleton organisation
Child terms with annotated genes: Cytoskeleton organisation > endoplasmic reticulum-cytoskeleton-plasma membrane interface > contact site protein (VAP27) (4)
